Organism: Longicatena caecimuris. Proteins placed by automatic annotation (unreviewed entries).

Sub-pathway: D-fructose 6-phosphate from N-acetylneuraminate
Step 3 of 5: N-acylglucosamine-6-phosphate 2-epimerase (EC 5.1.3.9). Genes: nanE (EDD61_12915, A0A4R3SWK7), EDD61_11610 (A0A4R3TA14)
  an N-acyl-D-glucosamine 6-phosphate = an N-acyl-D-mannosamine 6-phosphate [RHEA:23932]
Step 5 of 5: glucosamine-6-phosphate deaminase (EC 3.5.99.6). Genes: nagB (EDD61_102160, A0A4R3TN72)
  alpha-D-glucosamine 6-phosphate + H2O = beta-D-fructose 6-phosphate + NH4(+) [RHEA:12172]

Pathway: N-acetylneuraminate degradation (amino-sugar metabolism) in Longicatena caecimuris.
